# Predicted complex ABCC4-ATG9A-ATP2B4-CLCN3 and others
Organism: Homo sapiens
Complex Portal accession: CPX-20562

Components:
1. LGALS9 (Galectin-9, UniProt O00182)
2. ABCC4 (ATP-binding cassette sub-family C member 4, UniProt O15439)
3. ATP2B4 (Plasma membrane calcium-transporting ATPase 4, UniProt P23634)
4. CLCN3 (H(+)/Cl(-) exchange transporter 3, UniProt P51790)
5. LGALS9B (Galectin-9B, UniProt Q3B8N2)
6. LGALS9C (Galectin-9C, UniProt Q6DKI2)
7. ATG9A (Autophagy-related protein 9A, UniProt Q7Z3C6)
8. SLC15A4 (Solute carrier family 15 member 4, UniProt Q8N697)
9. SLC12A7 (Solute carrier family 12 member 7, UniProt Q9Y666)
10. SLC30A1 (Proton-coupled zinc antiporter SLC30A1, UniProt Q9Y6M5)
11. SLC4A7 (Sodium bicarbonate cotransporter 3, UniProt Q9Y6M7)

hu.MAP: huMAP3_06126.1
Evidence: machine learning method evidence used in automatic assertion (ECO:0008004)